MapMan bin: Protein biosynthesis > translation elongation > eEF2 mRNA-translocation factor activity > regulatory eEF2 diphthamide-modification > diphthamide biosynthesis protein (DPH1)
Species: Zoysia japonica ssp. nagirizaki
Database: MapMan bin assignment (PLAZA 5.0)
Identifier: 17.5.2.2.1
Parent bin: Protein biosynthesis > translation elongation > eEF2 mRNA-translocation factor activity > regulatory eEF2 diphthamide-modification

Genes assigned to this bin (1):
- Zjn_sc00066.1.g00970.1.sm.mkhc
